# Pentose and glucuronate interconversions - Rhizophagus irregularis
KEGG pathway rie00040
Organism: Rhizophagus irregularis (Eukaryotes > Fungi > Fungi incertae sedis > Mucoromycota)
Projected from a reference pathway through KEGG orthologs, so not all of it need apply to this organism.
Class: Metabolism > Carbohydrate metabolism

Reactions
D-Glucuronate <=> D-Glucuronate 1-phosphate. ATP + D-Glucuronate <=> ADP + D-Glucuronate 1-phosphate (R01476, EC 2.7.1.43). Catalysed by glucuronokinase: OCT59_007252.
Xylitol <=> D-Xylose. Xylitol + NADP+ <=> D-Xylose + NADPH + H+ (R01431, EC 1.1.1.307, 1.1.1.431). Catalysed by D-xylose reductase: OCT59_013315.
D-Xylose => Xylitol. Xylitol + NAD+ <=> D-Xylose + NADH + H+ (R09477, EC 1.1.1.307, 1.1.1.430). Catalysed by D-xylose reductase: OCT59_013315.
